A KEGG organism pathway
Organism: Candidatus Profftella armatura DC (Prokaryotes > Bacteria > Betaproteobacteria > Profftella)
Derived from the reference map by orthology, which does not show that the pathway is active here.

## Reaction sequence 1
1. ADP => dADP. dADP + Thioredoxin disulfide + H2O <=> Thioredoxin + ADP (R02017, EC 1.17.4.1). Catalysed by ribonucleoside-diphosphate reductase alpha chain: nrdA (SSDC_00305); ribonucleoside-diphosphate reductase beta chain: nrdB (SSDC_00300).
2. dADP <=> dATP. ATP + dADP <=> ADP + dATP (R01137, EC 2.7.4.6). Catalysed by nucleoside-diphosphate kinase: ndk (SSDC_00445).
3. New starting compound: GDP => dGDP. dGDP + Thioredoxin disulfide + H2O <=> GDP + Thioredoxin (R02019, EC 1.17.4.1). Catalysed by ribonucleoside-diphosphate reductase alpha chain: nrdA; ribonucleoside-diphosphate reductase beta chain: nrdB.
4. dGDP <=> dGTP. ATP + dGDP <=> ADP + dGTP (R01857, EC 2.7.4.6). Catalysed by nucleoside-diphosphate kinase: ndk.
5. New starting compound: CDP => dCDP. dCDP + Thioredoxin disulfide + H2O <=> Thioredoxin + CDP (R02024, EC 1.17.4.1). Catalysed by ribonucleoside-diphosphate reductase alpha chain: nrdA; ribonucleoside-diphosphate reductase beta chain: nrdB.
6. dCDP => dCTP. ATP + dCDP <=> ADP + dCTP (R02326, EC 2.7.4.6). Catalysed by nucleoside-diphosphate kinase: ndk.
7. New starting compound: UDP => dUDP. dUDP + Thioredoxin disulfide + H2O <=> Thioredoxin + UDP (R02018, EC 1.17.4.1). Catalysed by ribonucleoside-diphosphate reductase alpha chain: nrdA; ribonucleoside-diphosphate reductase beta chain: nrdB.
8. dUDP => dUTP. ATP + dUDP <=> ADP + dUTP (R02331, EC 2.7.4.6). Catalysed by nucleoside-diphosphate kinase: ndk.

## Reaction sequence 2 (genes listed for only part of it)
1. IMP => N6-(1,2-Dicarboxyethyl)-AMP. Reaction R01135. No gene is listed for this step.
2. N6-(1,2-Dicarboxyethyl)-AMP => AMP. Reaction R01083. No gene is listed for this step.
3. AMP <=> ADP. ATP + AMP <=> 2 ADP (R00127, EC 2.7.4.3). Catalysed by adenylate kinase: adk (SSDC_01225).
4. ADP <=> ATP. ATP + NDP <=> ADP + Nucleoside triphosphate (R00331, EC 2.7.4.6). Catalysed by nucleoside-diphosphate kinase: ndk.

## Reaction sequence 3 (genes listed for only part of it)
1. IMP => Xanthosine 5'-phosphate. Reaction R01130. No gene is listed for this step.
2. Xanthosine 5'-phosphate => GMP. Reaction R01230 or R01231. No gene is listed for this step.
3. GMP <=> GDP. ATP + GMP <=> ADP + GDP (R00332, EC 2.7.4.8). Catalysed by guanylate kinase: gmk (SSDC_00870).
4. GDP <=> GTP. ATP + GDP <=> ADP + GTP (R00330, EC 2.7.4.6). Catalysed by nucleoside-diphosphate kinase: ndk.

## Further reactions
- dAMP <=> dADP. ATP + dAMP <=> ADP + dADP (R01547, EC 2.7.4.3). Catalysed by adenylate kinase: adk.
- Adenosine <=> AMP. ATP + Adenosine <=> ADP + AMP (R00185, EC 2.7.1.20). Catalysed by adenosine kinase: SSDC_00295.
- P1,P4-Bis(5'-adenosyl)tetraphosphate => ADP. P1,P4-Bis(5'-adenosyl)tetraphosphate + H2O <=> 2 ADP (R00125, EC 3.6.1.41). Catalysed by bis(5'-nucleosyl)-tetraphosphatase (symmetrical): apaH (SSDC_01305).
- dGMP <=> dGDP. ATP + dGMP <=> ADP + dGDP (R02090, EC 2.7.4.8). Catalysed by guanylate kinase: gmk.
- dZMP => dZDP. dZMP + ATP <=> dZDP + ADP (R12852, EC 2.7.4.8). Catalysed by guanylate kinase: gmk.
- dZDP => dZTP. dZDP + ATP <=> dZTP + ADP (R12853, EC 2.7.4.6). Catalysed by nucleoside-diphosphate kinase: ndk.
- IDP <=> ITP. ATP + IDP <=> ADP + ITP (R00722, EC 2.7.4.6). Catalysed by nucleoside-diphosphate kinase: ndk.
- dIDP <=> dITP. ATP + dIDP <=> ADP + dITP (R03530, EC 2.7.4.6). Catalysed by nucleoside-diphosphate kinase: ndk.
- Sulfate => Adenylyl sulfate. ATP + Sulfate <=> Diphosphate + Adenylyl sulfate (R00529, EC 2.7.7.4). Catalysed by sulfate adenylyltransferase subunit 1: cysN (SSDC_01695); sulfate adenylyltransferase subunit 2: cysD (SSDC_01690).

## Compounds on the reference map, across all species
ATP; ADP; CO2; Ammonia; AMP; GDP; Glycine; DNA; GTP; RNA; Glyoxylate; 3'-Phosphoadenylyl sulfate; Adenosine 3',5'-bisphosphate; Sulfate; L-Glutamine; ITP; Urea; IDP; D-Ribose 5-phosphate; 5-Phospho-alpha-D-ribose 1-diphosphate; IMP; dATP; GMP; Adenine; Carbamoyl phosphate; dADP; Oxalate; Adenosine; Adenylyl sulfate; Guanine; Hypoxanthine; dGTP; HCO3-; Inosine; ADP-ribose; Deoxyguanosine; dAMP; dGDP; dGMP; Urate; Xanthine; Guanosine; Allantoate; Deoxyadenosine; 3',5'-Cyclic AMP; (S)-Ureidoglycolate; alpha-D-Ribose 1-phosphate; Xanthosine 5'-phosphate; XTP; Oxalureate; 3',5'-Cyclic GMP; Guanosine 3',5'-bis(diphosphate); P1,P4-Bis(5'-adenosyl)tetraphosphate; P1,P4-Bis(5'-guanosyl) tetraphosphate; dIDP; dITP; 3'-AMP; Oxamate; Xanthosine; (S)-Ureidoglycine; (R)(-)-Allantoin; (S)-Allantoin; 2',3'-Cyclic AMP; N-Formiminoglycine; 5-Phosphoribosylamine; Aminoimidazole ribotide; Adenosine tetraphosphate; Inosine 5'-tetraphosphate; N6-(1,2-Dicarboxyethyl)-AMP; 5'-Phosphoribosylglycinamide; 5-Amino-4-imidazolecarboxyamide; 5'-Phosphoribosyl-N-formylglycinamide; P1,P4-Bis(5'-xanthosyl) tetraphosphate; Guanosine 3'-diphosphate 5'-triphosphate; 2-(Formamido)-N1-(5'-phosphoribosyl)acetamidine; 1-(5'-Phosphoribosyl)-5-amino-4-imidazolecarboxamide; 1-(5'-Phosphoribosyl)-5-formamido-4-imidazolecarboxamide; 1-(5-Phospho-D-ribosyl)-5-amino-4-imidazolecarboxylate; 1-(5'-Phosphoribosyl)-5-amino-4-(N-succinocarboxamide)-imidazole; 5-Aminoimidazole; Deoxyinosine; Urate-3-ribonucleoside; 5-Ureido-4-imidazole carboxylate; 5-Amino-4-imidazole carboxylate; Acetyl adenylate; Guanosine 3'-phosphate; 2',3'-Cyclic GMP; Imidazolone; 2'-Deoxyinosine 5'-phosphate; P1,P3-Bis(5'-adenosyl) triphosphate; 5'-Benzoylphosphoadenosine; 5'-Butyrylphosphoinosine; 5-Hydroxyisourate; 5-Hydroxy-2-oxo-4-ureido-2,5-dihydro-1H-imidazole-5-carboxylate; 5-Carboxyamino-1-(5-phospho-D-ribosyl)imidazole; N6-Succino-2-amino-2'-deoxyadenylate; dZMP; dZDP; dZTP; 8-Hydroxyadenine; 2,8-Dihydroxyadenine

The pathway described above: Purine metabolism - Candidatus Profftella armatura DC
KEGG pathway ssdc00230
Class: Metabolism > Nucleotide metabolism

## Modules complete in this genome
- Deoxyribonucleotide biosynthesis, ADP/GDP/CDP/UDP => dATP/dGTP/dCTP/dUTP (M00053)

## Related pathways
- Glycine, serine and threonine metabolism; Glyoxylate and dicarboxylate metabolism; Thiamine metabolism; Riboflavin metabolism
